One subsystem of EMBL GEMs Zimmermannella alba NBRC 15616, a genome-scale metabolic model of Zimmermannella alba NBRC 15616: 9 reactions.
The model file names no subsystems; reactions are grouped by the subsystem or pathway that their identifiers have in BiGG, VMH, KEGG or MetaCyc, so a group may be only a fragment of its pathway.

1. FASm220
   3 H+ + (S)-Methylmalonyl-CoA + 2 NADPH + Arachidic acid → CO2 + CoA + H2O + 2 NADP+ + Methyl behenic acid  (cytosol)

2. FASm240
   3 H+ + (S)-Methylmalonyl-CoA + 2 NADPH + Methyl behenic acid → CO2 + CoA + H2O + 2 NADP+ + Dimethyl lignoceric acid  (cytosol)

3. FASm260
   3 H+ + (S)-Methylmalonyl-CoA + 2 NADPH + Dimethyl lignoceric acid → CO2 + CoA + H2O + 2 NADP+ + Tri-methyl hexacosanoate  (cytosol)

4. FASm280
   3 H+ + (S)-Methylmalonyl-CoA + 2 NADPH + Tri-methyl hexacosanoate → CO2 + CoA + H2O + 2 NADP+ + Tetra-methyl octacosanoate  (cytosol)

5. PDIMAS
   2 H+ + 2 Tetra-methyl octacosanoate + Phthiocerol A → 2 H2O + Phthiocerol dimycocerosate A (Mtb)  (cytosol)

6. PREPTHS
   14 H+ + 2 Malonyl-CoA + 2 (S)-Methylmalonyl-CoA + 10 NADPH + Eicosanoyl-ACP (n-C20:0) → 2 CO2 + 4 CoA + 5 H2O + 10 NADP+ + Phthiocerol precursor bound ACP  (cytosol)

7. PREPHACPH
   H2O + Phthiocerol precursor bound ACP → Acyl carrier protein + H+ + Phthiocerol precursor  (cytosol)

8. PHTHDLS
   H+ + Phthiocerol precursor → CO2 + Phthiodolone  (cytosol)

9. PHTHS
   S-Adenosyl-L-methionine + NADPH + Phthiodolone → S-Adenosyl-L-homocysteine + NADP+ + Phthiocerol A  (cytosol)

Subsystem: Membrane Metabolism